A KEGG organism pathway
Organism: Candidatus Johnevansia muelleri (Prokaryotes > Bacteria > other Gammaproteobacteria > Johnevansia)
The steps and any description are KEGG's general ones. This genome's genes are matched to them by orthology.

Reaction sequence 1
1. Pyruvate + Thiamin diphosphate => 2-(alpha-Hydroxyethyl)thiamine diphosphate. Pyruvate + Thiamin diphosphate <=> 2-(alpha-Hydroxyethyl)thiamine diphosphate + CO2 (R00014, EC 1.2.4.1). Catalysed by pyruvate dehydrogenase E1 component: aceE (CEM_311).
2. 2-(alpha-Hydroxyethyl)thiamine diphosphate + Enzyme N6-(lipoyl)lysine <=> [Dihydrolipoyllysine-residue acetyltransferase] S-acetyldihydrolipoyllysine + Thiamin diphosphate (R03270, EC 1.2.4.1). Catalysed by pyruvate dehydrogenase E1 component: aceE.
3. [Dihydrolipoyllysine-residue acetyltransferase] S-acetyldihydrolipoyllysine => Acetyl-CoA + Enzyme N6-(dihydrolipoyl)lysine. Acetyl-CoA + Enzyme N6-(dihydrolipoyl)lysine <=> CoA + [Dihydrolipoyllysine-residue acetyltransferase] S-acetyldihydrolipoyllysine (R02569, EC 2.3.1.12). Catalysed by pyruvate dehydrogenase E2 component (dihydrolipoyllysine-residue acetyltransferase): aceF (CEM_312).
  Alternative to steps 1-3: Pyruvate => Acetyl-CoA. Pyruvate + CoA + NAD+ <=> Acetyl-CoA + CO2 + NADH + H+ (R00209, EC 1.2.1.104). Catalysed by pyruvate dehydrogenase E1 component: aceE; dihydrolipoyl dehydrogenase: lpd (CEM_129); pyruvate dehydrogenase E2 component (dihydrolipoyllysine-residue acetyltransferase): aceF.
4. Enzyme N6-(dihydrolipoyl)lysine <=> Enzyme N6-(lipoyl)lysine. Enzyme N6-(dihydrolipoyl)lysine + NAD+ <=> Enzyme N6-(lipoyl)lysine + NADH + H+ (R07618, EC 1.8.1.4). Catalysed by dihydrolipoyl dehydrogenase: lpd.

Reaction sequence 2
1. Octanoyl-[acp] => [Lipoyl-carrier protein E2]-N6-octanoyl-L-lysine. Octanoyl-[acp] + Lipoyl-carrier protein E2 <=> [Lipoyl-carrier protein E2]-N6-octanoyl-L-lysine + Acyl-carrier protein (R12427, EC 2.3.1.181). Catalysed by lipoyl(octanoyl) transferase: lipB (CEM_134).
2. [Lipoyl-carrier protein E2]-N6-octanoyl-L-lysine => Enzyme N6-(dihydrolipoyl)lysine. [Lipoyl-carrier protein E2]-N6-octanoyl-L-lysine + [Fe-S] cluster scaffold protein carrying a [4Fe-4S]2+ cluster + 2 S-Adenosyl-L-methionine + 2 Reduced [2Fe-2S] ferredoxin + 8 H+ <=> Enzyme N6-(dihydrolipoyl)lysine + [Fe-S] cluster scaffold protein + 2 Hydrogen sulfide + 4 Fe2+ + 2 L-Methionine + 2 5'-Deoxyadenosine + 2 Oxidized [2Fe-2S] ferredoxin (R12423, EC 2.8.1.8). Catalysed by lipoyl synthase: lipA (CEM_135).
3. From the substrate of step 1: Octanoyl-[acp] => [Glycine cleavage system H]-N6-octanoyl-L-lysine. Octanoyl-[acp] + Glycine cleavage system H <=> [Glycine cleavage system H]-N6-octanoyl-L-lysine + Acyl-carrier protein (R12428, EC 2.3.1.181). Catalysed by lipoyl(octanoyl) transferase: lipB.
4. [Glycine cleavage system H]-N6-octanoyl-L-lysine => Dihydrolipoylprotein. [Glycine cleavage system H]-N6-octanoyl-L-lysine + [Fe-S] cluster scaffold protein carrying a [4Fe-4S]2+ cluster + 2 S-Adenosyl-L-methionine + 2 Reduced [2Fe-2S] ferredoxin + 8 H+ <=> Dihydrolipoylprotein + [Fe-S] cluster scaffold protein + 2 Hydrogen sulfide + 4 Fe2+ + 2 L-Methionine + 2 5'-Deoxyadenosine + 2 Oxidized [2Fe-2S] ferredoxin (R12424, EC 2.8.1.8). Catalysed by lipoyl synthase: lipA.

Further reactions
  Dihydrolipoylprotein <=> Lipoylprotein. Dihydrolipoylprotein + NAD+ <=> Lipoylprotein + NADH + H+ (R03815, EC 1.8.1.4). Catalysed by dihydrolipoyl dehydrogenase: lpd.
  2-Oxoglutarate + Thiamin diphosphate => 3-Carboxy-1-hydroxypropyl-ThPP. 2-Oxoglutarate + Thiamin diphosphate <=> 3-Carboxy-1-hydroxypropyl-ThPP + CO2 (R00621, EC 1.2.4.2). Catalysed by 2-oxoglutarate dehydrogenase E1 component: sucA (CEM_127).
  3-Carboxy-1-hydroxypropyl-ThPP + Enzyme N6-(lipoyl)lysine <=> [Dihydrolipoyllysine-residue succinyltransferase] S-succinyldihydrolipoyllysine + Thiamin diphosphate (R03316, EC 1.2.4.2). Catalysed by 2-oxoglutarate dehydrogenase E1 component: sucA.
  [Dihydrolipoyllysine-residue succinyltransferase] S-glutaryldihydrolipoyllysine => Enzyme N6-(dihydrolipoyl)lysine + Glutaryl-CoA. Glutaryl-CoA + Enzyme N6-(dihydrolipoyl)lysine <=> CoA + [Dihydrolipoyllysine-residue succinyltransferase] S-glutaryldihydrolipoyllysine (R02571, EC 2.3.1.61). Catalysed by 2-oxoglutarate dehydrogenase E2 component (dihydrolipoamide succinyltransferase): sucB (CEM_128).
  [Dihydrolipoyllysine-residue succinyltransferase] S-succinyldihydrolipoyllysine => Succinyl-CoA + Enzyme N6-(dihydrolipoyl)lysine. Succinyl-CoA + Enzyme N6-(dihydrolipoyl)lysine <=> CoA + [Dihydrolipoyllysine-residue succinyltransferase] S-succinyldihydrolipoyllysine (R02570, EC 2.3.1.61). Catalysed by 2-oxoglutarate dehydrogenase E2 component (dihydrolipoamide succinyltransferase): sucB.

Name of this pathway: Lipoic acid metabolism - Candidatus Johnevansia muelleri
KEGG pathway eme00785
Class: Metabolism > Metabolism of cofactors and vitamins

Modules complete in this genome
  Pyruvate oxidation, pyruvate => acetyl-CoA (M00307)
  Lipoic acid biosynthesis, plants and bacteria, octanoyl-ACP => dihydrolipoyl-E2/H (M00881)
